Organism: Psychroflexus torquis ATCC 700755. Proteins placed by automatic annotation (unreviewed entries).

Member: N-acetylmuramic acid 6-phosphate etherase (EC 4.2.1.126). Genes: murQ (P700755_000281, K4I9L7), murQ (P700755_002932, K4IW00)
  N-acetyl-D-muramate 6-phosphate + H2O = N-acetyl-D-glucosamine 6-phosphate + (R)-lactate [RHEA:26410]

Pathway: N-acetylmuramate degradation (amino-sugar metabolism) in Psychroflexus torquis ATCC 700755.
